MapMan bin: Vesicle trafficking > Golgi-ER retrograde trafficking > Coat protein I (COPI) coatomer machinery > coat protein complex > cargo adaptor F-subcomplex > subunit zeta
Species: Sorghum bicolor
Database: MapMan bin assignment (PLAZA 5.0)
Identifier: 22.2.1.1.4.4
Parent bin: Vesicle trafficking > Golgi-ER retrograde trafficking > Coat protein I (COPI) coatomer machinery > coat protein complex > cargo adaptor F-subcomplex

Genes assigned to this bin (2):
- LOC110430029 (coatomer subunit zeta-1)
- LOC110433135 (coatomer subunit zeta-2)
